Organism: Ephemerocybe angulata. Proteins placed by automatic annotation (unreviewed entries).

Sub-pathway: protein N(6)-(lipoyl)lysine from octanoyl-[acyl-carrier-protein]
Step 2 of 2: lipoyl synthase (EC 2.8.1.8). Genes: D9611_003291 (A0A8H5C8E7), DFP72DRAFT_866176 (A0A8H6IIS9)
  [[Fe-S] cluster scaffold protein carrying a second [4Fe-4S](2+) cluster] + N(6)-octanoyl-L-lysyl-[protein] + 2 oxidized [2Fe-2S]-[ferredoxin] + 2 S-adenosyl-L-methionine + 4 H(+) = [[Fe-S] cluster scaffold protein] + N(6)-[(R)-dihydrolipoyl]-L-lysyl-[protein] + 4 Fe(3+) + 2 hydrogen sulfide + 2 5'-deoxyadenosine + 2 L-methionine + 2 reduced [2Fe-2S]-[ferredoxin] [RHEA:16585]

Not placed at a step:
Other members. Genes: D9611_003459 (A0A8H5FHU4), DFP72DRAFT_21253 (A0A8H6MF61)

Pathway: protein lipoylation via endogenous pathway (protein modification) in Ephemerocybe angulata.
